EMBL GEMs Bacillus aidingensis DSM 18341: Amino acids and related molecules
Organism: Bacillus aidingensis DSM 18341
20 reactions and 18 genes.
The model file names no subsystems; reactions are grouped by the subsystem or pathway that their identifiers have in BiGG, VMH, KEGG or MetaCyc, so a group may be only a fragment of its pathway.

1. Acetylornithine deacetylase, EC 3.5.1.14, 3.5.1.16
   N2-Acetyl-L-ornithine + H2O -> Acetate + L Ornithine  (cytosol)
   Genes: WP_051302016.1

2. N6 acetyl LL 2 6 diaminoheptanedioate amidohydrolase
   H2O + N6 Acetyl LL 2 6 diaminopimelate <-> LL-2,6-Diaminoheptanedioate + Acetate  (cytosol)
   Genes: WP_026700061.1

3. Ornithine carbamoyltransferase, EC 2.1.3.3
   Carbamoyl phosphate + L Ornithine <-> L-Citrulline + H+ + Phosphate  (cytosol)
   Genes: WP_026699940.1

4. Ornithine transacetylase, EC 2.3.1.35
   N2-Acetyl-L-ornithine + L-Glutamate <-> N-Acetyl-L-glutamate + L Ornithine  (cytosol)
   Genes: WP_026699935.1

5. Tetrahydrodipicolinate acetyltransferase, EC 2.3.1.-, 2.3.1.89
   Acetyl-CoA + H2O + 2,3,4,5-Tetrahydrodipicolinate -> Coenzyme A + N Acetyl L 2 amino 6 oxopimelate  (cytosol)
   Genes: WP_026700059.1

6. Acetyl L L diaminopimelate aminotransferase
   L-Glutamate + N Acetyl L 2 amino 6 oxopimelate -> 2-Oxoglutarate + N6 Acetyl LL 2 6 diaminopimelate  (cytosol)
   Genes: WP_026703209.1

7. Arginase, EC 3.5.3.1
   L-Arginine + H2O -> Urea + L Ornithine  (cytosol)
   Genes: WP_026699782.1

8. Dihydroxy acid dehydratase  2 3 dihydroxy 3 methylpentanoate
   (R)-2,3-Dihydroxy-3-methylpentanoate -> H2O + R 2 Oxo 3 methylpentanoate  (cytosol)
   Genes: WP_026701895.1

9. Isoleucine dehydrogenase, EC 1.4.1.20, 1.4.1.9
   H2O + L-Isoleucine + Nicotinamide adenine dinucleotide <-> H+ + Nicotinamide adenine dinucleotide - reduced + Ammonium + R 2 Oxo 3 methylpentanoate  (cytosol)

10. Gamma glutamyltransferase, EC 3.4.19, 3.4.19.13
   Reduced glutathione + H2O <-> Cys-Gly + L-Glutamate  (extracellular space)
   Genes: WP_026699561.1

11. 3 hydroxyisobutyrate dehydrogenase
   Nicotinamide adenine dinucleotide + 3-Hydroxy-2-methylpropanoate -> H+ + Nicotinamide adenine dinucleotide - reduced + 2R 2 Methyl 3 oxopropanoate  (cytosol)

12. Imidazole glycerol 3 phosphate synthase, EC 2.4.2.-, 4.1.3.-, 4.3.2.
   L-Glutamine + 5-[(5-phospho-1-deoxyribulos-1-ylamino)methylideneamino]-1-(5-phosphoribosyl)imidazole-4-carboxamide -> 5-Amino-1-(5-Phospho-D-ribosyl)imidazole-4-carboxamide + D-erythro-1-(Imidazol-4-yl)glycerol 3-phosphate + L-Glutamate + 2 H+  (cytosol)
   Genes: WP_026700694.1

13. Imidazoleglycerol phosphate dehydratase, EC 4.2.1.19
   D-erythro-1-(Imidazol-4-yl)glycerol 3-phosphate + H+ -> H2O + 3-(Imidazol-4-yl)-2-oxopropyl phosphate  (cytosol)
   Genes: WP_026700697.1

14. Histidinol phosphate transaminase, EC 2.6.1.9
   L-Glutamate + 3-(Imidazol-4-yl)-2-oxopropyl phosphate -> 2-Oxoglutarate + H+ + L-Histidinol phosphate  (cytosol)
   Genes: WP_026700696.1 or WP_026700945.1

15. Methylmalonate semialdehyde dehydrogenase  acylating
   Coenzyme A + Nicotinamide adenine dinucleotide + S Methylmalonate semialdehyde -> CO2 + Nicotinamide adenine dinucleotide - reduced + Propanoyl-CoA  (cytosol)
   Genes: WP_026699820.1

16. Phosphoribosyl AMP cyclohydrolase, EC 3.5.4.19
   H+ + H2O + 1-(5-Phosphoribosyl)-AMP -> 1-(5-Phosphoribosyl)-5-[(5-phosphoribosylamino)methylideneamino]imidazole-4-carboxamide  (cytosol)
   Genes: WP_026700693.1

17. O succinylhomoserine lyase  methanethiol, EC 4.2.99.9
   O-Succinyl-L-homoserine + Methanethiol -> H+ + L-Methionine + Succinate  (cytosol)
   Genes: WP_026700981.1

18. L methionine S oxide reductase  H2O2
   Hydrogen peroxide + L-Methionine -> H2O + L Methionine S oxide  (cytosol)
   Genes: WP_026700480.1

19. L methionine S oxide reductase  trdrd, EC 1.8.4.13, 1.8.4.14
   Reduced thioredoxin + L Methionine S oxide -> H2O + L-Methionine + Oxidized thioredoxin  (cytosol)
   Genes: WP_026700480.1

20. Tryptophanase  L cysteine, EC 4.4.1.1, 4.4.1.28, 4.4.1.8
   L-Cysteine + H2O -> H+ + Hydrogen sulfide + Ammonium + Pyruvate  (cytosol)
   Genes: WP_026702948.1